A KEGG organism pathway
Organism: Agromyces protaetiae (Prokaryotes > Bacteria > Actinomycetota > Agromyces)
The steps and any description are KEGG's general ones. This genome's genes are matched to them by orthology.
Only part of this genome's gene assignments is listed here.

Reaction sequence 1
1. D-Glucuronate <=> D-Fructuronate (R01482, EC 5.3.1.12). Catalysed by glucuronate isomerase: uxaC (ET445_02035), uxaC (ET445_08950).
2. D-Fructuronate <=> D-Mannonate. D-Mannonate + NAD+ <=> D-Fructuronate + NADH + H+ (R02454, EC 1.1.1.57). Catalysed by fructuronate reductase: ET445_02020, ET445_08975.
3. D-Mannonate <=> 2-Dehydro-3-deoxy-D-gluconate. D-Mannonate <=> 2-Dehydro-3-deoxy-D-gluconate + H2O (R05606, EC 4.2.1.8). Catalysed by mannonate dehydratase: ET445_02040, ET445_08980.
4. 2-Dehydro-3-deoxy-D-gluconate <=> 2-Dehydro-3-deoxy-6-phospho-D-gluconate. ATP + 2-Dehydro-3-deoxy-D-gluconate <=> ADP + 2-Dehydro-3-deoxy-6-phospho-D-gluconate (R01541, EC 2.7.1.45). Catalysed by 2-dehydro-3-deoxygluconokinase: ET445_08205.
5. 2-Dehydro-3-deoxy-6-phospho-D-gluconate <=> Pyruvate + D-Glyceraldehyde 3-phosphate. 2-Dehydro-3-deoxy-6-phospho-D-gluconate <=> D-Glyceraldehyde 3-phosphate + Pyruvate (R05605, EC 4.1.2.14). Catalysed by 2-dehydro-3-deoxyphosphogluconate aldolase / (4S)-4-hydroxy-2-oxoglutarate aldolase: ET445_08200, ET445_10670.

Further reactions
  UDP-glucose <=> UDP-glucuronate. UDP-glucose + H2O + 2 NAD+ <=> UDP-glucuronate + 2 NADH + 2 H+ (R00286, EC 1.1.1.22). Catalysed by UDPglucose 6-dehydrogenase: ET445_16540.
  D-Xylulose <=> D-Xylulose 5-phosphate. ATP + D-Xylulose <=> ADP + D-Xylulose 5-phosphate (R01639, EC 2.7.1.17). Catalysed by xylulokinase: xylB (ET445_10660), xylB (ET445_17010).
  D-Glucose 1-phosphate => UDP-glucose. UTP + D-Glucose 1-phosphate <=> Diphosphate + UDP-glucose (R00289, EC 2.7.7.9). Catalysed by UTP--glucose-1-phosphate uridylyltransferase: galU (ET445_08335).
  D-Galacturonate <=> D-Tagaturonate (R01983, EC 5.3.1.12). Catalysed by glucuronate isomerase: uxaC.
  D-Xylose <=> D-Xylulose (R01432, EC 5.3.1.5). Catalysed by xylose isomerase: ET445_17005.
  Xylitol => D-Xylose. Xylitol + Oxygen <=> D-Xylose + Hydrogen peroxide (R07152, EC 1.1.3.41). Catalysed by alditol oxidase: ET445_16960.
  D-Ribulose 5-phosphate <=> D-Xylulose 5-phosphate (R01529, EC 5.1.3.1). Catalysed by ribulose-phosphate 3-epimerase: rpe (ET445_11845).

Name of this pathway: Pentose and glucuronate interconversions - Agromyces protaetiae
KEGG pathway agf00040
Class: Metabolism > Carbohydrate metabolism

Modules complete in this genome
  Glucuronate degradation, glucuronate => pyruvate + glyceraldehyde-3P (M00061)
